S-adenosyl-L-methionine biosynthesis in Actinomadura litoris

Class: Amino-acid biosynthesis. Proteins placed by automatic annotation (unreviewed entries).

Sub-pathway: S-adenosyl-L-methionine from L-methionine
Step 1 of 1: methionine adenosyltransferase (EC 2.5.1.6). Genes: metK (GNZ18_35280, A0A7K1LBL2)
  L-methionine + ATP + H2O = S-adenosyl-L-methionine + phosphate + diphosphate [RHEA:21080]
